# Glycerophospholipid metabolism - Burkholderia plantarii ATCC 43733
KEGG pathway bpla00564
Organism: Burkholderia plantarii ATCC 43733 (Prokaryotes > Bacteria > Betaproteobacteria > Burkholderia)
Derived from the reference map by orthology, which does not show that the pathway is active here.
Class: Metabolism > Lipid metabolism

## Phosphatidylcholine (PC) biosynthesis, PE => PC (module M00091, complete in this genome)
(1) Phosphatidylethanolamine => Phosphatidyl-N-methylethanolamine. S-Adenosyl-L-methionine + Phosphatidylethanolamine <=> S-Adenosyl-L-homocysteine + Phosphatidyl-N-methylethanolamine (R02056, EC 2.1.1.17). Catalysed by phosphatidylethanolamine/phosphatidyl-N-methylethanolamine N-methyltransferase: bpln_1g14490.
(2) Phosphatidyl-N-methylethanolamine => Phosphatidyl-N-dimethylethanolamine. S-Adenosyl-L-methionine + Phosphatidyl-N-methylethanolamine <=> S-Adenosyl-L-homocysteine + Phosphatidyl-N-dimethylethanolamine (R03424, EC 2.1.1.71). Catalysed by phosphatidylethanolamine/phosphatidyl-N-methylethanolamine N-methyltransferase: bpln_1g14490.
(3) Phosphatidyl-N-dimethylethanolamine => Phosphatidylcholine. S-Adenosyl-L-methionine + Phosphatidyl-N-dimethylethanolamine <=> S-Adenosyl-L-homocysteine + Phosphatidylcholine (R01320, EC 2.1.1.71). Catalysed by phosphatidylethanolamine/phosphatidyl-N-methylethanolamine N-methyltransferase: bpln_1g14490.

## Phosphatidylethanolamine (PE) biosynthesis, PA => PS => PE (module M00093, complete in this genome)
(1) Phosphatidate => CDP-diacylglycerol. CTP + Phosphatidate <=> Diphosphate + CDP-diacylglycerol (R01799, EC 2.7.7.41). Catalysed by phosphatidate cytidylyltransferase: bpln_1g24190.
(2) CDP-diacylglycerol => Phosphatidylserine. CDP-diacylglycerol + L-Serine <=> CMP + Phosphatidylserine (R01800, EC 2.7.8.8). Catalysed by CDP-diacylglycerol---serine O-phosphatidyltransferase: bpln_1g27140.
(3) Phosphatidylserine => Phosphatidylethanolamine. Phosphatidylserine <=> Phosphatidylethanolamine + CO2 (R02055, EC 4.1.1.65). Catalysed by phosphatidylserine decarboxylase: bpln_1g21230, bpln_1g27150, bpln_2g00490.

## Further reactions
1,2-Diacyl-sn-glycerol => Phosphatidate. ATP + 1,2-Diacyl-sn-glycerol <=> ADP + Phosphatidate (R02240, EC 2.7.1.107). Catalysed by diacylglycerol kinase (ATP): bpln_1g27250.
Phosphatidylcholine => Choline phosphate + 1,2-Diacyl-sn-glycerol. Phosphatidylcholine + H2O <=> 1,2-Diacyl-sn-glycerol + Choline phosphate (R01312, EC 3.1.4.3). Catalysed by phospholipase C: bpln_1g09840, bpln_1g17350, bpln_2g07490, bpln_2g13580.
sn-Glycero-3-phosphocholine => sn-Glycerol 3-phosphate + Choline. sn-Glycero-3-phosphocholine + H2O <=> Choline + sn-Glycerol 3-phosphate (R01030, EC 3.1.4.46). Catalysed by glycerophosphoryl diester phosphodiesterase: bpln_1g02990, bpln_2g19470.
sn-Glycerol 3-phosphate <=> Glycerone phosphate. sn-Glycerol 3-phosphate + NAD+ <=> Glycerone phosphate + NADH + H+ (R00842, EC 1.1.1.94). Catalysed by glycerol-3-phosphate dehydrogenase (NAD(P)+): bpln_1g32510.
1-Acyl-sn-glycerol 3-phosphate => Phosphatidate. Phosphatidate + CoA <=> 1-Acyl-sn-glycerol 3-phosphate + Acyl-CoA (R02241, EC 2.3.1.51). Catalysed by 1-acyl-sn-glycerol-3-phosphate acyltransferase: bpln_1g07120, bpln_1g31200.
sn-Glycerol 3-phosphate <=> Glycerone phosphate. sn-Glycerol 3-phosphate + NADP+ <=> Glycerone phosphate + NADPH + H+ (R00844, EC 1.1.1.94). Catalysed by glycerol-3-phosphate dehydrogenase (NAD(P)+): bpln_1g32510.
sn-Glycerol 3-phosphate <=> Glycerone phosphate. sn-Glycerol 3-phosphate + FAD <=> Glycerone phosphate + FADH2 (R00848, EC 1.1.5.3). Catalysed by glycerol-3-phosphate dehydrogenase: bpln_1g31050.
sn-Glycerol 3-phosphate => 1-Acyl-sn-glycerol 3-phosphate. Acyl phosphate + sn-Glycerol 3-phosphate <=> 1-Acyl-sn-glycerol 3-phosphate + Orthophosphate (R12241, EC 2.3.1.275). Catalysed by acyl phosphate:glycerol-3-phosphate acyltransferase: bpln_1g29660.
Phosphatidylethanolamine => Ethanolamine phosphate + 1,2-Diacyl-sn-glycerol. Phosphatidylethanolamine + H2O <=> 1,2-Diacyl-sn-glycerol + Ethanolamine phosphate (R02052, EC 3.1.4.3). Catalysed by phospholipase C: bpln_1g09840, bpln_1g17350, bpln_2g07490, bpln_2g13580.
Ethanolamine phosphate => N-Methylethanolamine phosphate. S-Adenosyl-L-methionine + Ethanolamine phosphate <=> S-Adenosyl-L-homocysteine + N-Methylethanolamine phosphate (R02037, EC 2.1.1.103). Catalysed by phosphoethanolamine N-methyltransferase: bpln_2g23750.
N-Methylethanolamine phosphate => Phosphodimethylethanolamine. S-Adenosyl-L-methionine + N-Methylethanolamine phosphate <=> S-Adenosyl-L-homocysteine + Phosphodimethylethanolamine (R06868, EC 2.1.1.103). Catalysed by phosphoethanolamine N-methyltransferase: bpln_2g23750.
Phosphodimethylethanolamine => Choline phosphate. S-Adenosyl-L-methionine + Phosphodimethylethanolamine <=> S-Adenosyl-L-homocysteine + Choline phosphate (R06869, EC 2.1.1.103). Catalysed by phosphoethanolamine N-methyltransferase: bpln_2g23750.
Ethanolamine <=> Acetaldehyde. Ethanolamine <=> Acetaldehyde + Ammonia (R00749, EC 4.3.1.7). Catalysed by ethanolamine ammonia-lyase large subunit: bpln_1g00870; ethanolamine ammonia-lyase small subunit: bpln_1g00880.
sn-Glycero-3-phosphoethanolamine => Ethanolamine + sn-Glycerol 3-phosphate. sn-Glycero-3-phosphoethanolamine + H2O <=> Ethanolamine + sn-Glycerol 3-phosphate (R01470, EC 3.1.4.46). Catalysed by glycerophosphoryl diester phosphodiesterase: bpln_1g02990, bpln_2g19470.
CDP-diacylglycerol => Phosphatidate. CDP-diacylglycerol + H2O <=> CMP + Phosphatidate (R01797, EC 3.6.1.26). Catalysed by CDP-diacylglycerol pyrophosphatase: bpln_1g10830.
CDP-diacylglycerol => Phosphatidylglycerophosphate. CDP-diacylglycerol + sn-Glycerol 3-phosphate <=> CMP + Phosphatidylglycerophosphate (R01801, EC 2.7.8.5). Catalysed by CDP-diacylglycerol---glycerol-3-phosphate 3-phosphatidyltransferase: bpln_1g09690.
Phosphatidylglycerophosphate => Phosphatidylglycerol. Phosphatidylglycerophosphate + H2O <=> Phosphatidylglycerol + Orthophosphate (R02029, EC 3.1.3.27). Catalysed by phosphatidylglycerophosphatase A: bpln_1g04980.
Phosphatidylglycerol => 1,2-Diacyl-sn-glycerol + 1,2-Diacyl-sn-glycerol. Phosphatidylglycerol + H2O <=> 1,2-Diacyl-sn-glycerol + sn-Glycerol 3-phosphate (R02027, EC 3.1.4.3). Catalysed by phospholipase C: bpln_1g09840, bpln_1g17350, bpln_2g07490, bpln_2g13580.
Phosphatidylglycerol => Cardiolipin. 2 Phosphatidylglycerol <=> Cardiolipin + Glycerol (R07390, EC 2.7.8.-). Catalysed by cardiolipin synthase A/B: bpln_1g24380, bpln_1g31380.
Phosphatidylglycerol => Cardiolipin. Phosphatidylglycerol + Phosphatidylethanolamine <=> Cardiolipin + Ethanolamine (R11062, EC 2.7.8.-). Catalysed by cardiolipin synthase C: bpln_1g18070, bpln_2g23040.

## Modules complete in this genome
Phosphatidylcholine (PC) biosynthesis, PE => PC (M00091)
Phosphatidylethanolamine (PE) biosynthesis, PA => PS => PE (M00093)
